Pathway: Ribosome biogenesis in eukaryotes - Capra hircus (goat)
KEGG pathway chx03008
Organism: Capra hircus (goat) (Eukaryotes > Animals > Mammals > Artiodactyla)
Projected from a reference pathway through KEGG orthologs, so not all of it need apply to this organism.
Class: Genetic Information Processing > Translation

Ribosomes are the cellular factories responsible for making proteins. In eukaryotes, ribosome biogenesis involves the production and correct assembly of four rRNAs and about 80 ribosomal proteins. It requires hundreds of factors not present in the mature particle. In the absence of these proteins, ribosome biogenesis is stalled and cell growth is terminated even under optimal growth conditions. The primary pre-rRNA transcript is assembled into the 90S pre-ribosome, which contains both 40S and 60S assembly factors. Within this complex, the pre-rRNA is cleaved. pre-60S ribosomes are subjected to several sequential processing steps in the nucleoplasm involving numerous assembly intermediates before it is exported to the cytoplasm and matured into the 60S ribosomal subunit. The pre-40S ribosome is matured to the small ribosomal subunit in the cytoplasm by cleavage.

## Genes
* POP1 (102179684): ribonucleases P/MRP protein subunit POP1 [K01164; EC 3.1.26.5]
* CSNK2A2 (102174419): casein kinase II subunit alpha' isoform X1 [K03097; EC 2.7.11.1]
* CSNK2A1 (102175136): casein kinase II subunit alpha [K03097; EC 2.7.11.1]
* CSNK2B (102182082): casein kinase II subunit beta [K03115]
* EIF6 (102171621): eukaryotic translation initiation factor 6 [K03264]
* POP5 (102173679): ribonuclease P/MRP protein subunit POP5 [K03537; EC 3.1.26.5]
* POP4 (102183260): ribonuclease P protein subunit p29 [K03538; EC 3.1.26.5]
* RPP30 (102182095): ribonuclease P protein subunit p30 [K03539; EC 3.1.26.5]
* DROSHA (102182069): ribonuclease 3 isoform X1 [K03685; EC 3.1.26.3]
* GTPBP4 (102191810): nucleolar GTP-binding protein 1 [K06943]
* RIOK1 (102191751): serine/threonine-protein kinase RIO1 [K07178; EC 2.7.11.1]
* RIOK2 (102187217): serine/threonine-protein kinase RIO2 [K07179; EC 2.7.11.1]
* NMD3 (102171656): 60S ribosomal export protein NMD3 [K07562]
* 102171837: GTP-binding nuclear protein Ran-like [K07936]
* 102172451: GTP-binding nuclear protein Ran-like [K07936]
* RAN (102176450): GTP-binding nuclear protein Ran [K07936]
* 108635911: GTP-binding nuclear protein Ran-like [K07936]
* 108637516: GTP-binding nuclear protein Ran-like [K07936]
* RCL1 (102180940): RNA 3'-terminal phosphate cyclase-like protein [K11108]
* GAR1 (102183221): H/ACA ribonucleoprotein complex subunit 1 [K11128]
* NHP2 (102191233): H/ACA ribonucleoprotein complex subunit 2 [K11129]
* NOP10 (102190324): H/ACA ribonucleoprotein complex subunit 3 [K11130]
* DKC1 (102184890): H/ACA ribonucleoprotein complex subunit 4 [K11131; EC 5.4.99.-]
* NOB1 (102183997): RNA-binding protein NOB1 [K11883]
* XRN1 (102178771): 5'-3' exoribonuclease 1 isoform X1 [K12618; EC 3.1.13.-]
* XRN2 (102171526): 5'-3' exoribonuclease 2 isoform X1 [K12619; EC 3.1.13.-]
* SNU13 (102168897): NHP2-like protein 1 [K12845]
* REXO2 (102181320): oligoribonuclease, mitochondrial [K13288; EC 3.1.-.-]
* 102177698: LOW QUALITY PROTEIN: nuclear RNA export factor 3-like [K14284]
* NXF3 (102182285): nuclear RNA export factor 3 [K14284]
* 102183400: nuclear RNA export factor 2 [K14284]
* NXF1 (102186192): nuclear RNA export factor 1 [K14284]
* NXT1 (102172640): NTF2-related export protein 1 [K14285]
* NXT2 (102180832): NTF2-related export protein 2 [K14285]
* XPO1 (102171795): exportin-1 isoform X1 [K14290]
* NAT10 (102168926): RNA cytidine acetyltransferase [K14521; EC 2.3.1.-]
* RPP38 (102177450): ribonuclease P protein subunit p38 [K14523; EC 3.1.26.5]
* RPP25L (102171424): ribonuclease P protein subunit p25-like protein [K14525; EC 3.1.26.5]
* RPP25 (102191465): ribonuclease P protein subunit p25 [K14525; EC 3.1.26.5]
* 102178769: LOW QUALITY PROTEIN: ribonuclease P protein subunit p20 [K14527; EC 3.1.26.5]
* POP7 (102180446): ribonuclease P protein subunit p20 [K14527; EC 3.1.26.5]
* RPP40 (102177017): ribonuclease P protein subunit p40 [K14530; EC 3.1.26.5]
* EFL1 (102190644): elongation factor-like GTPase 1 [K14536; EC 3.6.5.-]
* GNL2 (102174356): nucleolar GTP-binding protein 2 isoform X1 [K14537]
* GNL3 (102180807): guanine nucleotide-binding protein-like 3 [K14538]
* 102188839: guanine nucleotide-binding protein-like 3-like protein [K14538]
* LSG1 (102183105): large subunit GTPase 1 homolog [K14539; EC 3.6.1.-]
* NOL6 (102191427): nucleolar protein 6 [K14544]
* RRP7A (102172876): ribosomal RNA-processing protein 7 homolog A [K14545]
* WDR43 (102169767): WD repeat-containing protein 43 [K14546]
* UTP4 (102171455): U3 small nucleolar RNA-associated protein 4 homolog isoform X1 [K14548]
* UTP15 (102172390): U3 small nucleolar RNA-associated protein 15 homolog [K14549]
* HEATR1 (102171405): HEAT repeat-containing protein 1 isoform X1 [K14550]
* WDR75 (102182735): WD repeat-containing protein 75 [K14552]
* UTP18 (102175514): U3 small nucleolar RNA-associated protein 18 homolog [K14553]
* WDR36 (102183321): WD repeat-containing protein 36 [K14554]
* TBL3 (102168960): transducin beta-like protein 3 [K14555]
* WDR3 (102177675): WD repeat-containing protein 3 [K14556]
* 102175592: U3 small nucleolar RNA-associated protein 6 homolog [K14557]
* UTP6 (102180252): U3 small nucleolar RNA-associated protein 6 homolog [K14557]
* PWP2 (102169710): periodic tryptophan protein 2 homolog [K14558]
* MPHOSPH10 (102177754): U3 small nucleolar ribonucleoprotein protein MPP10 [K14559]
* IMP3 (102190464): U3 small nucleolar ribonucleoprotein protein IMP3 [K14560]
* IMP4 (102188905): U3 small nucleolar ribonucleoprotein protein IMP4 [K14561]
* TCOF1 (102174025): treacle protein isoform X1 [K14562]
* 102171062: rRNA\/tRNA 2'-O-methyltransferase fibrillarin-like protein 1 [K14563; EC 2.1.1.-]
* FBL (102185595): rRNA 2'-O-methyltransferase fibrillarin [K14563; EC 2.1.1.-]
* NOP56 (102187413): nucleolar protein 56 [K14564]
* NOP58 (102174252): nucleolar protein 58 isoform X1 [K14565]
* FCF1 (102191805): rRNA-processing protein FCF1 homolog [K14566]
* UTP14A (102175279): U3 small nucleolar RNA-associated protein 14 homolog A [K14567]
* EMG1 (102189562): ribosomal RNA small subunit methyltransferase NEP1 isoform X1 [K14568; EC 2.1.1.260]
* BMS1 (102182945): ribosome biogenesis protein BMS1 homolog [K14569]
* REXO1 (102179666): RNA exonuclease 1 homolog [K14570; EC 3.1.-.-]
* REXO5 (102184112): putative RNA exonuclease NEF-sp isoform X1 [K14570; EC 3.1.-.-]
* NVL (102184270): nuclear valosin-containing protein-like isoform X1 [K14571]
* MDN1 (102174122): midasin isoform X1 [K14572]
* RBM28 (102173160): RNA-binding protein 28 [K14573]
* SBDS (102188731): ribosome maturation protein SBDS [K14574]
* AFG2A (102180415): spermatogenesis-associated protein 5 [K14575]
* 102169948: adenylate kinase isoenzyme 6-like [K18532; EC 2.7.4.3]
* AK6 (102186802): adenylate kinase isoenzyme 6 [K18532; EC 2.7.4.3]
